Pathway: Nucleotide excision repair - Flavobacterium bizetiae
KEGG pathway fbi03420
Organism: Flavobacterium bizetiae (Prokaryotes > Bacteria > Bacteroidota > Flavobacterium)
Projected from a reference pathway through KEGG orthologs, so not all of it need apply to this organism.
Class: Genetic Information Processing > Replication and repair

## Genes
- mfd (L0669_06155): transcription-repair coupling factor [K03723; EC 5.6.2.4]
- uvrA (L0669_12425): excinuclease ABC subunit UvrA [K03701]
- uvrA (L0669_20010): excinuclease ABC subunit UvrA [K03701]
- uvrB (L0669_11125): excinuclease ABC subunit UvrB [K03702]
- uvrC (L0669_03675): excinuclease ABC subunit UvrC [K03703]
- L0669_16245: UvrD-helicase domain-containing protein [K03657; EC 5.6.2.4]
- polA (L0669_08380): DNA polymerase I [K02335; EC 2.7.7.7]
- ligA (L0669_13985): NAD-dependent DNA ligase LigA [K01972; EC 6.5.1.2]
